Organism: Glycine max
Source: MapMan bin assignment (MapMan store resource 533)

Genes assigned to this bin (3):
- LOC100805422 (elongation factor P-like)
- LOC100306051 (elongation factor P)
- LOC100500109 (uncharacterized LOC100500109)

MapMan bin: Protein biosynthesis > organelle machinery > translation elongation > elongation factor (EF-P)
Identifier: 17.6.4.4
Parent bin: Protein biosynthesis > organelle machinery > translation elongation
